Pathway: Nicotinate and nicotinamide metabolism - Thermogutta terrifontis
KEGG pathway ttf00760
Organism: Thermogutta terrifontis (Prokaryotes > Bacteria > Planctomycetota > Thermogutta)
Projected from a reference pathway through KEGG orthologs, so not all of it need apply to this organism.
Class: Metabolism > Metabolism of cofactors and vitamins

## NAD biosynthesis, aspartate => quinolinate => NAD (module M00115, complete in this genome)
(1) L-Aspartate => Iminoaspartate. L-Aspartate + Oxygen <=> Iminoaspartate + Hydrogen peroxide (R00481, EC 1.4.3.16). Catalysed by L-aspartate oxidase: THTE_3287.
(2) Iminoaspartate => Quinolinate. Quinolinate + 2 H2O + Orthophosphate <=> Iminoaspartate + Glycerone phosphate (R04292, EC 2.5.1.72). Catalysed by quinolinate synthase: THTE_0788.
(3) Quinolinate => Nicotinate D-ribonucleotide. Nicotinate D-ribonucleotide + Diphosphate + CO2 <=> Quinolinate + 5-Phospho-alpha-D-ribose 1-diphosphate (R03348, EC 2.4.2.19). Catalysed by nicotinate-nucleotide pyrophosphorylase (carboxylating): THTE_2309.
(4) Nicotinate D-ribonucleotide <=> Deamino-NAD+. ATP + Nicotinate D-ribonucleotide <=> Diphosphate + Deamino-NAD+ (R03005, EC 2.7.7.18). Catalysed by nicotinate-nucleotide adenylyltransferase: THTE_1276.
(5) Deamino-NAD+ => NAD+. ATP + Deamino-NAD+ + L-Glutamine + H2O <=> AMP + Diphosphate + NAD+ + L-Glutamate (R00257, EC 6.3.5.1). Catalysed by NAD+ synthase (glutamine-hydrolysing): THTE_1707.

## Further reactions
* Nicotinate D-ribonucleotide <=> Nicotinate. Nicotinate D-ribonucleotide + Diphosphate + ADP + Orthophosphate <=> Nicotinate + 5-Phospho-alpha-D-ribose 1-diphosphate + ATP + H2O + H+ (R01724, EC 6.3.4.21). Catalysed by nicotinate phosphoribosyltransferase: THTE_1706.
* Nicotinate D-ribonucleotide => Nicotinate D-ribonucleoside. Nicotinate D-ribonucleotide + H2O <=> Nicotinate D-ribonucleoside + Orthophosphate (R03346, EC 3.1.3.5). Catalysed by 5'/3'-nucleotidase: THTE_2537.
* Nicotinate D-ribonucleoside <=> Nicotinate. Nicotinate D-ribonucleoside + Orthophosphate <=> Nicotinate + alpha-D-Ribose 1-phosphate + H+ (R02295, EC 2.4.2.1). Catalysed by purine-nucleoside phosphorylase: THTE_3732.
* Nicotinamide => Nicotinate. Nicotinamide + H2O <=> Nicotinate + Ammonia (R01268, EC 3.5.1.19). Catalysed by nicotinamidase/pyrazinamidase: THTE_1709.
* Nicotinamide D-ribonucleotide <=> NAD+. ATP + Nicotinamide D-ribonucleotide <=> Diphosphate + NAD+ (R00137, EC 2.7.7.18). Catalysed by nicotinate-nucleotide adenylyltransferase: THTE_1276.
* NAD+ => NADP+. ATP + NAD+ <=> ADP + NADP+ (R00104, EC 2.7.1.23). Catalysed by NAD+ kinase: THTE_1980.
* NAD+ <=> NADP+. NADPH + NAD+ + H+ <=> NADP+ + NADH + H+ (R13176, EC 7.1.1.1). Catalysed by proton-translocating NAD(P)+ transhydrogenase subunit alpha: THTE_2201, THTE_2202; proton-translocating NAD(P)+ transhydrogenase subunit beta: THTE_2200.
* Nicotinamide D-ribonucleotide => Nicotinamide-beta-riboside. Nicotinamide D-ribonucleotide + H2O <=> Nicotinamide-beta-riboside + Orthophosphate (R02323, EC 3.1.3.5). Catalysed by 5'/3'-nucleotidase: THTE_2537.
* Nicotinamide-beta-riboside <=> Nicotinamide. Nicotinamide-beta-riboside + Orthophosphate <=> Nicotinamide + alpha-D-Ribose 1-phosphate (R02294, EC 2.4.2.1). Catalysed by purine-nucleoside phosphorylase: THTE_3732.

## Modules complete in this genome
* NAD biosynthesis, aspartate => quinolinate => NAD (M00115)
